N(7)-methylguanine-tRNA biosynthesis in Liquorilactobacillus nagelii

Class: tRNA modification. Proteins placed by automatic annotation (unreviewed entries).

Member: tRNA (guanine(46)-N(7))-methyltransferase (EC 2.1.1.33). Genes: trmB (BSQ50_07550, A0A3Q8CPD1)
  guanosine(46) in tRNA + S-adenosyl-L-methionine = N(7)-methylguanosine(46) in tRNA + S-adenosyl-L-homocysteine [RHEA:42708]
